Organism: Arabis alpina
Source: PlantRegMap
Method: promoter motif matches that lie in conserved elements or pass the FunTFBS conservation filter

Targets with a functional binding site (FunTFBS) (29):
AALP_AA8G427900, AALP_AA4G090400, AALP_AA3G325900, AALP_AA6G298800, AALP_AA1G274000, AALP_AA5G025400, AALP_AA4G254100, AALP_AA2G179900, AALP_AA6G255600, AALP_AAs68437U000200, AALP_AA4G059800, AALP_AA7G265300, AALP_AA3G362300, AALP_AAs50939U000100, AALP_AA1G339400, AALP_AA8G156900, AALP_AA7G258500, AALP_AA5G229000, AALP_AA6G225100, AALP_AA2G237800, AALP_AA1G059300, AALP_AA5G259600, AALP_AA7G255800, AALP_AA8G106100, AALP_AA8G449300,
AALP_AA6G133100, AALP_AA7G130200, AALP_AA5G290100, AALP_AA1G003200

Targets with a motif in a conserved element (46):
AALP_AA1G081400, AALP_AA1G121700, AALP_AA1G141000, AALP_AA2G149900, AALP_AA2G184200, AALP_AA2G214300, AALP_AA2G247700, AALP_AA3G114500, AALP_AA3G218700, AALP_AA3G219800, AALP_AA3G328000, AALP_AA4G113900, AALP_AA4G243700, AALP_AA4G250400, AALP_AA5G041400, AALP_AA5G057200, AALP_AA5G074500, AALP_AA5G102500, AALP_AA5G123900, AALP_AA5G169700, AALP_AA5G184000, AALP_AA5G287900, AALP_AA6G052700, AALP_AA6G083400, AALP_AA6G086600,
AALP_AA6G146200, AALP_AA6G218900, AALP_AA6G268200, AALP_AA6G291600, AALP_AA6G336500, AALP_AA6G341500, AALP_AA6G351600, AALP_AA7G077800, AALP_AA8G092000, AALP_AA8G142400, AALP_AA8G157100, AALP_AA8G164700, AALP_AA8G217600, AALP_AA8G287000, AALP_AA8G307500, AALP_AA8G331800, AALP_AA8G340800, AALP_AA8G359500, AALP_AA8G499900, AALP_AA8G505500, AALP_AAs65132U000200

Regulon: AALP_AA5G027200 targets
